MapMan bin: Chromatin organisation > post-translational histone modification > histone lysine methylation > JmjC group histone demethylase activities > histone demethylase (JMJD6)
Species: Tripterygium wilfordii
Database: MapMan bin assignment (PLAZA 5.0)
Identifier: 12.3.3.8.3
Parent bin: Chromatin organisation > post-translational histone modification > histone lysine methylation > JmjC group histone demethylase activities

Genes assigned to this bin (2):
- TWI12G1349
- TWI74G1304
